Carbohydrate-active enzymes of one genome, by CAZy family (locus or protein name [GenBank protein]).
Glycoside Hydrolases (GH) in 26 proteins; GlycosylTransferases (GT) in 20 proteins; Carbohydrate Esterases (CE) in 2 proteins; Carbohydrate-Binding Modules (CBM) in 7 proteins

GH1
  RO10_05945 [ARS62756.1]
  RO10_04180 [ARS62447.1]
  RO10_06470 [ARS62855.1]
GH8
  RO10_05690 [ARS63590.1]
GH13
  RO10_09830 [ARS63417.1]
  RO10_03255 [ARS62274.1]
  RO10_03245 [ARS62272.1]
  RO10_06420 [ARS62847.1]
GH23
  RO10_04085 [ARS62428.1]
GH25
  RO10_02355 [ARS62104.1]
  RO10_09130 [ARS63290.1]
  RO10_02435 [ARS62119.1]
GH31
  RO10_07625 [ARS63060.1]
GH32
  RO10_07735 [ARS63078.1]
  RO10_08525 [ARS63177.1]
GH36
  RO10_03225 [ARS62268.1]
GH66
  RO10_09860 [ARS63624.1]
GH68
  RO10_09785 [ARS63409.1]
GH70
  RO10_03345 [ARS62291.1]
GH73
  RO10_07750 [ARS63080.1]
GH77
  RO10_06280 [ARS62822.1]
GHnc
  RO10_10420 [ARS63519.1]
  RO10_09165 [ARS63296.1]
GT1
  RO10_08410 [ARS63156.1]
GT2
  RO10_03015 [ARS62229.1]
  RO10_05695 [ARS63589.1]
  RO10_02975 [ARS62221.1]
  RO10_10060 [ARS63455.1]
  RO10_03010 [ARS62228.1]
  RO10_02990 [ARS62224.1]
GT4
  RO10_06410 [ARS62845.1]
  RO10_02970 [ARS62220.1]
  RO10_06415 [ARS62846.1]
GT5
  RO10_06155 [ARS62798.1]
GT8
  RO10_03885 [ARS62388.1]
GT28
  RO10_01750 [ARS61991.1]
GT35
  RO10_06150 [ARS62797.1]
  RO10_06275 [ARS62821.1]
GT51
  RO10_08950 [ARS63619.1]
  RO10_09570 [ARS63371.1]
  RO10_01335 [ARS63557.1]
GT119
  RO10_02460 [ARS62123.1]
  RO10_05060 [ARS62610.1]
CE4
  RO10_02060 [ARS62049.1]
CE9
  RO10_01205 [ARS61887.1]
CBM41+CBM48+GH13
  RO10_06175 [ARS62802.1]
CBM48+GH13
  RO10_06170 [ARS62801.1]
CBM50
  RO10_02725 [ARS62174.1]
  RO10_10425 [ARS63520.1]
  RO10_00880 [ARS61827.1]
CBM66+GH32+CBM66
  RO10_07740 [ARS63079.1]

This is Streptococcus mutans KCOM 1054 (= ChDC YM3).